Organism: Secale cereale
Source: MapMan bin assignment (PLAZA 5.0)

Genes assigned to this bin (4):
GWHGASIY009335, GWHGASIY030800, GWHGASIY031598, GWHGASIY032574

MapMan bin: Chromatin organisation > nucleosome remodeling > SWI/SNF chromatin remodeling complexes > core modules > component SWI3
Identifier: 12.4.1.1.2
Parent bin: Chromatin organisation > nucleosome remodeling > SWI/SNF chromatin remodeling complexes > core modules
